Coenzyme F420 biosynthesis in Halorubrum halodurans

Class: Cofactor biosynthesis. Proteins placed by automatic annotation (unreviewed entries).

Member: coenzyme F420-1:gamma-L-glutamate ligase (EC 6.3.2.34); coenzyme F420-0:L-glutamate ligase (EC 6.3.2.31). Genes: cofE (DJ70_01180, A0A256IRF7)
  oxidized coenzyme F420-1 + GTP + L-glutamate = oxidized coenzyme F420-2 + GDP + phosphate + H(+) [RHEA:30523]
  oxidized coenzyme F420-0 + GTP + L-glutamate = oxidized coenzyme F420-1 + GDP + phosphate + H(+) [RHEA:30555]
Member: 2-phospho-L-lactate guanylyltransferase (EC 2.7.7.68). Genes: cofC (DJ70_00245, A0A256IT12)
  (2S)-2-phospholactate + GTP + H(+) = (2S)-lactyl-2-diphospho-5'-guanosine + diphosphate [RHEA:63424]
Member: 2-phospho-L-lactate transferase (EC 2.7.8.28). Genes: cofD (DJ70_05790, A0A256ILM8)
  (2S)-lactyl-2-diphospho-5'-guanosine + 7,8-didemethyl-8-hydroxy-5-deazariboflavin = oxidized coenzyme F420-0 + GMP + H(+) [RHEA:63444]
Other members. Genes: DJ70_11060 (A0A256IHK9)
